Murein Biosynthesis in Thermodesulfobacterium geofontis OPF15
Subsystem of EMBL GEMs Thermodesulfobacterium geofontis OPF15, a genome-scale metabolic model of Thermodesulfobacterium geofontis OPF15. It holds 9 reactions and 3 genes.
The model file names no subsystems; reactions are grouped by the subsystem or pathway that their identifiers have in BiGG, VMH, KEGG or MetaCyc, so a group may be only a fragment of its pathway.

- H2O + Two linked disacharide pentapeptide and tripeptide murein units (uncrosslinked, middle of chain) -> D-Alanine + Two linked disacharide tetrapeptide and tripeptide murein units (uncrosslinked, middle of chain) in the periplasm. Murein D,D-carboxypeptidase (murein5p3p) (periplasm) (EC 3.4.16.4), no gene assigned.
- 2 Undecaprenyl-diphospho-N-acetylmuramoyl-(N-acetylglucosamine)-L-ala-D-glu-meso-2,6-diaminopimeloyl-D-ala-D-ala [cytosol] -> 2 H+ [cytosol] + 2 Undecaprenyl diphosphate [cytosol] + Two linked disacharide pentapeptide murein units (uncrosslinked, middle of chain) [periplasm]. Murein polymerizing transglycosylase, encoded by WP_013909053.1.
- Two linked disacharide pentapeptide murein units (uncrosslinked, middle of chain) -> D-Alanine + Two disacharide linked murein units, pentapeptide crosslinked tetrapeptide (A2pm->D-ala) (middle of chain) in the periplasm. Murein crosslinking transpeptidase 1A:(A2pm->D-ala) (periplasm), encoded by WP_013910329.1.
- H2O + Two disacharide linked murein units, pentapeptide crosslinked tetrapeptide (A2pm->D-ala) (middle of chain) -> D-Alanine + Two disacharide linked murein units, tetrapeptide corsslinked tetrapeptide (A2pm->D-ala) (middle of chain) in the periplasm. Murein D,D-carboxypeptidase (murein5px4p) (periplasm) (EC 3.4.16.4), no gene assigned.
- Two linked disacharide pentapeptide murein units (uncrosslinked, middle of chain) -> D-Alanyl-D-alanine + Two disacharide linked murein units, pentapeptide corsslinked tripeptide (A2pm->A2pm) (middle of chain) in the periplasm. Murein crosslinking transpeptidase 1B:(A2pm->A2pm) (periplasm), encoded by WP_013910329.1.
- H2O + Two disacharide linked murein units, pentapeptide corsslinked tripeptide (A2pm->A2pm) (middle of chain) -> D-Alanyl-D-alanine + Two disacharide linked murein units, tripeptide crosslinked tripeptide (A2pm->A2pm) (middle of chain) in the periplasm. Murein L,D-carboxypeptidase (murein5px3p) (periplasm) (EC 3.4.17.13), no gene assigned.
- Undecaprenyl-diphospho-N-acetylmuramoyl-(N-acetylglucosamine)-L-ala-D-glu-meso-2,6-diaminopimeloyl-D-ala-D-ala [cytosol] + Two linked disacharide pentapeptide murein units (uncrosslinked, middle of chain) [periplasm] -> H+ [cytosol] + Undecaprenyl diphosphate [cytosol] + Three linked disacharide pentapeptide murein units (uncrosslinked, middle of chain) [periplasm]. Murein polymerizing transglycosylase 2 (three linked units), encoded by WP_013909653.1.
- Three linked disacharide pentapeptide murein units (uncrosslinked, middle of chain) -> 2 D-Alanine + Three disacharide linked murein units (pentapeptide crosslinked tetrapeptide (A2pm->D-ala) tetrapeptide corsslinked tetrapeptide (A2pm->D-ala)) (middle of chain) in the periplasm. Murein crosslinking transpeptidase 1A:(A2pm->D-ala) (periplasm), encoded by WP_013910329.1.
- H2O + Three disacharide linked murein units (pentapeptide crosslinked tetrapeptide (A2pm->D-ala) tetrapeptide corsslinked tetrapeptide (A2pm->D-ala)) (middle of chain) -> D-Alanine + Three disacharide linked murein units (tetrapeptide crosslinked tetrapeptide (A2pm->D-ala) & tetrapeptide corsslinked tetrapeptide (A2pm->D-ala)) (middle of chain) in the periplasm. Murein D,D-carboxypeptidase (murein5px4px4p) (periplasm) (EC 3.4.16.4), no gene assigned.